Fatty acids biosynthesis in Marisediminicola antarctica ZS314

Genome GCF_009930795.1 (Actinomycetota); 10 of 15 orthologous groups present.

- AccB, Biotin carboxyl carrier protein (COG0511): BHD05_RS13515 (WP_161886890.1, 243 aa)
- FabD, Malonyl CoA-acyl carrier protein transacylase (COG0331; EC 2.3.1.39): BHD05_RS09830 (WP_161886268.1, 306 aa)
  holo-[ACP] + malonyl-CoA = malonyl-[ACP] + CoA
- FabH, 3-oxoacyl-[acyl-carrier-protein] synthase III (COG0332; EC 2.3.1.41;EC 2.3.1.180): BHD05_RS09825 (WP_161886267.1, 334 aa), BHD05_RS11945 (WP_161886631.1, 340 aa)
  a fatty acyl-[ACP] + malonyl-[ACP] + H(+) = a 3-oxoacyl-[ACP] + holo-[ACP] + CO2; malonyl-[ACP] + acetyl-CoA + H(+) = 3-oxobutanoyl-[ACP] + CO2 + CoA
- FabG, 3-oxoacyl-[acyl-carrier-protein] reductase (COG1028; EC 1.1.1.100): BHD05_RS01260 (WP_161884821.1, 678 aa), BHD05_RS01750 (WP_161884896.1, 250 aa), BHD05_RS03945 (WP_161887334.1, 297 aa), BHD05_RS04130 (WP_161885308.1, 253 aa), BHD05_RS05675 (WP_161887369.1, 252 aa), BHD05_RS05920 (WP_161885618.1, 262 aa), BHD05_RS07725 (WP_269467592.1, 281 aa), BHD05_RS07890 (WP_161885946.1, 266 aa), BHD05_RS08590 (WP_161886065.1, 249 aa), BHD05_RS09170 (WP_161886158.1, 493 aa), BHD05_RS10780 (WP_161886430.1, 236 aa), BHD05_RS11450 (WP_161886548.1, 257 aa), BHD05_RS12180 (WP_161887524.1, 298 aa), BHD05_RS12330 (WP_161887526.1, 249 aa), BHD05_RS12725 (WP_161886761.1, 249 aa), BHD05_RS12740 (WP_161886764.1, 271 aa), BHD05_RS14095 (WP_161886991.1, 261 aa), BHD05_RS14980 (WP_161887139.1, 259 aa), BHD05_RS15155 (WP_161887169.1, 262 aa)
  a (3R)-hydroxyacyl-[ACP] + NADP(+) = a 3-oxoacyl-[ACP] + NADPH + H(+)
- FabB, 3-oxoacyl-[acyl-carrier-protein] synthase (COG0304; EC 2.3.1.41): BHD05_RS09815 (WP_161886265.1, 412 aa)
  a fatty acyl-[ACP] + malonyl-[ACP] + H(+) = a 3-oxoacyl-[ACP] + holo-[ACP] + CO2
- PaaJ, Acetyl-CoA acetyltransferase (COG0183; EC 2.3.1.9): BHD05_RS04010 (WP_161885286.1, 409 aa), BHD05_RS05925 (WP_161885619.1, 384 aa), BHD05_RS08580 (WP_161886063.1, 393 aa), BHD05_RS10140 (WP_161886326.1, 404 aa)
  2 acetyl-CoA = acetoacetyl-CoA + CoA
- FadB, 3-hydroxyacyl-CoA dehydrogenase (COG1250; EC 1.1.1.35): BHD05_RS09685 (WP_161886243.1, 285 aa), BHD05_RS10135 (WP_161886325.1, 709 aa)
  a (3S)-3-hydroxyacyl-CoA + NAD(+) = a 3-oxoacyl-CoA + NADH + H(+)
- CaiD, Enoyl-CoA hydratase/carnithine racemase (COG1024; EC 4.2.1.17;EC 4.2.1.149): BHD05_RS07750 (WP_161885923.1, 265 aa), BHD05_RS10135 (WP_161886325.1, 709 aa)
  (1) a 4-saturated-(3S)-3-hydroxyacyl-CoA = a (3E)-enoyl-CoA + H2O. (2) a (3S)-3-hydroxyacyl-CoA = a (2E)-enoyl-CoA + H2O; (R)-carnitinyl-CoA = crotonobetainyl-CoA + H2O
- CaiA, Acyl-CoA dehydrogenase (COG1960; EC 1.3.99.-): BHD05_RS00230 (WP_202614247.1, 391 aa), BHD05_RS00530 (WP_161884706.1, 393 aa), BHD05_RS07210 (WP_161885829.1, 386 aa), BHD05_RS09920 (WP_161886284.1, 421 aa), BHD05_RS13245 (WP_161886842.1, 388 aa), BHD05_RS13605 (WP_161886905.1, 380 aa), BHD05_RS14025 (WP_161886977.1, 354 aa), BHD05_RS14780 (WP_161887106.1, 570 aa), BHD05_RS15395 (WP_161887211.1, 393 aa)
- AcpP, Acyl carrier protein (COG0236): BHD05_RS09820 (WP_161886266.1, 82 aa)
Not found in this genome: AccA (COG0825), AccC (COG0439), AccD (COG0777), FabA (COG0764), FabI (COG0623)
